Glutathione metabolism in Paenibacillus phocaensis DSM 101777
Subsystem of AGORA2 Paenibacillus phocaensis DSM 101777, a genome-scale metabolic model of Paenibacillus phocaensis DSM 101777, version 2.01. It holds 3 reactions and 9 genes.
Reactions are grouped by the subsystem they have in other AGORA2 strains.

1. Alanyl Aminopeptidase (Cys-Gly) (AMPTASECG), EC 3.4.11.1, 3.4.11.2, 3.4.11.23, 3.4.13.-, 3.4.13.18
   L-cysteinylglycine + Water -> L-cysteine + Glycine  (cytoplasm)
   Genes: BN3795_RS00665 or BN3795_RS13270 or BN3795_RS05260 or BN3795_RS22265 or BN3795_RS21815 or BN3795_RS13520

2. Gamma-glutamyltransferase (GGTA), EC 2.3.2.2
   L-cysteinylglycine + L-glutamate -> Reduced glutathione + Water  (cytoplasm)

3. Glutathione Peroxidase (GTHP), EC 1.11.1.9
   2 Reduced glutathione + Hydrogen peroxide -> Oxidized glutathione + 2 Water  (cytoplasm)
   Genes: BN3795_RS07125 or BN3795_RS02310 or BN3795_RS24655

Genes: BN3795_RS00665, BN3795_RS13270, BN3795_RS05260, BN3795_RS22265, BN3795_RS21815, BN3795_RS13520, BN3795_RS07125, BN3795_RS02310, BN3795_RS24655